Organism: Odocoileus virginianus. Proteins placed by automatic annotation (unreviewed entries).

Sub-pathway: myo-inositol from D-glucose 6-phosphate
Step 1 of 2: inositol-3-phosphate synthase (EC 5.5.1.4). Genes: ISYNA1 (A0A6J0WTW3)
  D-glucose 6-phosphate = 1D-myo-inositol 3-phosphate [RHEA:10716]
Step 2 of 2: inositol-phosphate phosphatase (EC 3.1.3.25); D-galactose 1-phosphate phosphatase (EC 3.1.3.94). Genes: IMPA1 (A0A6J0VVL4)
  a myo-inositol phosphate + H2O = myo-inositol + phosphate [RHEA:24056]
  glycerol 2-phosphate + H2O = glycerol + phosphate [RHEA:13105]
  1D-myo-inositol 6-phosphate + H2O = myo-inositol + phosphate [RHEA:44160]
  1D-myo-inositol 1-phosphate + H2O = myo-inositol + phosphate [RHEA:27670]
  adenosine 2'-phosphate + H2O = adenosine + phosphate [RHEA:37343]
  alpha-D-glucose 1-phosphate + H2O = D-glucose + phosphate [RHEA:19933]
  1D-myo-inositol 4-phosphate + H2O = myo-inositol + phosphate [RHEA:30735]
  1D-myo-inositol 3-phosphate + H2O = myo-inositol + phosphate [RHEA:30739]
  1D-myo-inositol 5-phosphate + H2O = myo-inositol + phosphate [RHEA:44156]
  1D-myo-inositol 2-phosphate + H2O = myo-inositol + phosphate [RHEA:44152]
  alpha-D-galactose 1-phosphate + H2O = D-galactose + phosphate [RHEA:29315]
  D-glucose 6-phosphate + H2O = D-glucose + phosphate [RHEA:16689]
  beta-D-fructose 1-phosphate + H2O = D-fructose + phosphate [RHEA:35603]
  scyllo-inositol 1-phosphate + H2O = scyllo-inositol + phosphate [RHEA:82131]
Step 2 of 2: inositol-phosphate phosphatase (EC 3.1.3.25); D-galactose 1-phosphate phosphatase (EC 3.1.3.94). Genes: IMPA2 (A0A6J0Z5D0)
  a myo-inositol phosphate + H2O = myo-inositol + phosphate [RHEA:24056]
  alpha-D-galactose 1-phosphate + H2O = D-galactose + phosphate [RHEA:29315]
  scyllo-inositol 1-phosphate + H2O = scyllo-inositol + phosphate [RHEA:82131]
  beta-D-fructose 1-phosphate + H2O = D-fructose + phosphate [RHEA:35603]
  D-glucose 6-phosphate + H2O = D-glucose + phosphate [RHEA:16689]
Step 2 of 2: inositol-phosphate phosphatase (EC 3.1.3.25); D-galactose 1-phosphate phosphatase (EC 3.1.3.94). Genes: IMPA1 (A0A6J0VQZ9)
  a myo-inositol phosphate + H2O = myo-inositol + phosphate [RHEA:24056]
  1D-myo-inositol 4-phosphate + H2O = myo-inositol + phosphate [RHEA:30735]
  1D-myo-inositol 1-phosphate + H2O = myo-inositol + phosphate [RHEA:27670]
  alpha-D-glucose 1-phosphate + H2O = D-glucose + phosphate [RHEA:19933]
  1D-myo-inositol 2-phosphate + H2O = myo-inositol + phosphate [RHEA:44152]
  alpha-D-galactose 1-phosphate + H2O = D-galactose + phosphate [RHEA:29315]
  1D-myo-inositol 6-phosphate + H2O = myo-inositol + phosphate [RHEA:44160]
  glycerol 2-phosphate + H2O = glycerol + phosphate [RHEA:13105]
  adenosine 2'-phosphate + H2O = adenosine + phosphate [RHEA:37343]
  1D-myo-inositol 3-phosphate + H2O = myo-inositol + phosphate [RHEA:30739]
  1D-myo-inositol 5-phosphate + H2O = myo-inositol + phosphate [RHEA:44156]
  scyllo-inositol 1-phosphate + H2O = scyllo-inositol + phosphate [RHEA:82131]
  D-glucose 6-phosphate + H2O = D-glucose + phosphate [RHEA:16689]
  beta-D-fructose 1-phosphate + H2O = D-fructose + phosphate [RHEA:35603]

Pathway: myo-inositol biosynthesis (polyol metabolism) in Odocoileus virginianus.
